MapMan bin: Lipid metabolism > lipid droplet-associated activities > lipid droplet structural protein (OLEOSIN/OLO)
Species: Lolium perenne
Database: MapMan bin assignment (PLAZA 5.0)
Identifier: 5.9.2
Parent bin: Lipid metabolism > lipid droplet-associated activities

Genes assigned to this bin (5):
V3.Lp_chr5_0G11376, V3.Lp_chr2_0G18712, V3.Lp_chr3_0G13816, V3.Lp_chr5_0G588, V3.Lp_chr1_0G19044
